# Solute transport > carrier-mediated transport > ZIP family

Organism: Physcomitrium patens
Source: MapMan bin assignment (MapMan store resource 542)

Solute transport > carrier-mediated transport > ZIP family > metal cation transporter (ZIP) (7):
- pp3c16_550v3.1
- pp3c16_1220v3.1
- pp3c22_21490v3.1
- pp3c3_28010v3.1
- pp3c6_21160v3.1
- pp3c18_9640v3.1
- pp3c18_2170v3.1

Solute transport > carrier-mediated transport > ZIP family > metal cation transporter (ZIP13) (1):
- pp3c6_18720v3.1

Solute transport > carrier-mediated transport > ZIP family > metal cation transporter (IAR) (1):
- pp3c12_24640v3.1

Solute transport > carrier-mediated transport > ZIP family > metal cation transporter (ZTP) (1):
- pp3c16_16530v3.1

Identifier: 24.2.11
Parent bin: Solute transport > carrier-mediated transport
Child terms with annotated genes: Solute transport > carrier-mediated transport > ZIP family > metal cation transporter (ZIP) (7); Solute transport > carrier-mediated transport > ZIP family > metal cation transporter (ZIP13) (1); Solute transport > carrier-mediated transport > ZIP family > metal cation transporter (IAR) (1); Solute transport > carrier-mediated transport > ZIP family > metal cation transporter (ZTP) (1)
